Nitrogen metabolism in Coleophoma crateriformis

Class: Energy metabolism. Proteins placed by automatic annotation (unreviewed entries).

Member: glutamate synthase (NADH) (EC 1.4.1.14). Genes: BP5796_06371 (A0A3D8RWR4)
  2 L-glutamate + NAD(+) = L-glutamine + 2-oxoglutarate + NADH + H(+) [RHEA:13753]
